Transcriptional Regulation by NPAS4

Organism: Sus scrofa
Source: Reactome R-SSC-9634815

Inferred computationally, by protein orthology, from the curated human pathway; names of forms and residue numbers follow that pathway's proteins.

Parent pathway: Generic Transcription Pathway
Contains the pathways:
- NPAS4 regulates expression of target genes

Evidence (PubMed): 33335473, 24855953, 14701734, 18815592, 22194569, 29298418, 29915698, 34418347, 26635026, 29429933, 19680447, 26987258, 29227584, 24024041, 26690124

Members (sub-pathways included) (4): ARNT, ARNT2, BMAL1, NPAS4